phosphatidylcholine acyl editing

Organism: Chlamydomonas reinhardtii
Source: ChlamyCyc 9.0 (computationally predicted pathway/genome database)

Steps:
1. a phosphatidylcholine + H2O => a 2-acyl-sn-glycero-3-phosphocholine + a fatty acid + H+ (EC 3.1.1.32; PHOSPHOLIPASE-A1-RXN)
   enzyme: phospholipase A1, encoded by Cre09.g391986, Cre14.g611552, Cre01.g002400, Cre01.g005200, Cre12.g532200, Cre03.g194650, Cre10.g425100, Cre06.g275150, Cre06.g278263, Cre12.g489200; evidence: computational
2. a phosphatidylcholine + H2O => a 1-acyl-sn-glycero-3-phosphocholine + a fatty acid + H+ (EC 3.1.1.4; PHOSPHOLIPASE-A2-RXN)
   enzyme: phosphatidylcholine sn-2 acylhydrolase, encoded by Cre16.g685573, Cre12.g532200, Cre12.g534050, Cre02.g144004, Cre06.g278263, Cre12.g489200, Cre02.g095000, Cre12.g559555, Cre03.g194650, Cre03.g170600; evidence: computational
3. a phosphatidylcholine + coenzyme A <=> an acyl-CoA + a 1-acyl-sn-glycero-3-phosphocholine (EC 2.3.1.23; 2.3.1.23-RXN)
   enzyme: 1-acylglycerophosphocholine O-acyltransferase, encoded by Cre11.g467850, Cre03.g182650, Cre12.g537641, Cre09.g402404, Cre06.g289800; evidence: computational
   follows step 1
4. a long-chain fatty acid + coenzyme A + ATP => a long-chain acyl-CoA + diphosphate + AMP (EC 6.2.1.3; RXN-7904)
   enzyme: Very long-chain acyl-CoA synthetase, encoded by Cre13.g566650, Cre12.g500715, Cre12.g507400, Cre13.g586000, Cre03.g182050; evidence: computational
   follows step 2, 1

Genes (26): Cre09.g391986, Cre14.g611552, Cre01.g002400, Cre01.g005200, Cre12.g532200, Cre03.g194650, Cre10.g425100, Cre06.g275150, Cre06.g278263, Cre12.g489200, Cre16.g685573, Cre12.g534050, Cre02.g144004, Cre02.g095000, Cre12.g559555, Cre03.g170600, Cre11.g467850, Cre03.g182650, Cre12.g537641, Cre09.g402404, Cre06.g289800, Cre13.g566650, Cre12.g500715, Cre12.g507400, Cre13.g586000, Cre03.g182050

Identifier: PWY-6803
Pathway class: Fatty Acid and Lipid Biosynthesis
Linked pathways: a long-chain acyl-CoA -> diacylglycerol and triacylglycerol biosynthesis; an acyl-CoA -> diacylglycerol and triacylglycerol biosynthesis
Evidence: computational

Summary:
Supporting evidence for this pathway in Chlamydomonas reinhardtii: Enzyme(s) that catalyzes one or more of the key reactions in this pathway were predicted in Chlamydomonas reinhardtii. However, there is some evidence in the literature that this pathway is specialized to species that do not include Chlamydomonas reinhardtii.

Summary from MetaCyc:

Triacyglycerols (TAG) from vegetable oils are a major source of essential fatty acids in human diet, namely polyunsaturated fatty acids (PUFA) linoleate (18:2) and linolenate (18:3). In oilseeds, TAG is synthesized via the Kennedy pathway, where the precursor diacylglycerol (DAG) is de novo synthesized from glycerol-3-phosphate. In addition to the Kennedy pathway, there are several other paths supplying DAG for TAG biosynthesis during seed development in plants [PMID 19329563]. They involve a reverse activity of CDP-choline:1,2-diacylglycerol cholinephosphotransferas, and/or a novel enzyme phosphatidylcholine:diacylglycerol cholinephosphotransferase. Since further desaturation of 18:1 to form 18:2 and 18:3 occurs mainly in phosphatidylcholine (PC), these alternative paths can provide PC-derived DAG species which are enriched in PUFA for TAG synthesis. Further more, an acyl editing (acyl exchange) mechanism also exists that can further enrich PUFA in oilseed TAG [PMID 19329563]. 

Acyl exchange between acyl-CoA and PC has been detected in a number of plant species including microsomal preparations of developing safflower cotyledons [PMID 6497849] and developing soybean embryos [PMID 19329563]. Further experiments are required to reveal whether a reverse activity of acyl-CoA:lysophosphatidylcholine acyltransferase (LPCAT, 2.3.1.23) or a phospholipase A (3.1.1.4, 3.1.1.32), or both are involved in acyl-CoA and lysophosphatidylcholine generation [PMID 19329563]. In either case, PC-derived acyl-CoAs, which are rich in PUFA, can feed into the Kennedy pathway for TAG synthesis. Lysophosphatidylcholines can be converted back to PC to replenish the PC pool by the forward reaction of 2.3.1.23. In addition, in the forward reaction de novo synthesized acyl-CoAs can be incorporated into PC.
